Nucleotide excision repair - Cytophaga hutchinsonii
KEGG pathway chu03420
Organism: Cytophaga hutchinsonii (Prokaryotes > Bacteria > Bacteroidota > Cytophaga)
Derived from the reference map by orthology, which does not show that the pathway is active here.
Class: Genetic Information Processing > Replication and repair

## Genes
mfd (CHU_3453): transcription-repair coupling factor [K03723; EC 5.6.2.4]
uvrA (CHU_3698): Excinuclease ABC subunit A [K03701]
uvrA (CHU_0158): Excinuclease ABC subunit A [K03701]
uvrB (CHU_0008): Excinuclease ABC subunit B [K03702]
uvrC (CHU_0175): excinuclease ABC, subunit C [K03703]
uvrD (CHU_1554): ATP-dependent DNA helicase II [K03657; EC 5.6.2.4]
uvrD (CHU_3266): DNA-dependent ATPase I and helicase II [K03657; EC 5.6.2.4]
ligA (CHU_1313): DNA ligase [K01972; EC 6.5.1.2]
